Hypericibacter-adhaerens (paromita98/RECONSTRUCTION-OF-GENOME-SCALE-METABOLIC-MODEL): PYR-TO-BUT-NADPH
Organism: Hypericibacter adhaerens
3 reactions and 4 genes.

reaction | equation | compartment | EC | gene rule | PMID
rxn01452_c0: (S)-3-Hydroxybutanoyl-CoA:NADP+ oxidoreductase | H+ + NADPH + Acetoacetyl-CoA -> NADP + (S)-3-Hydroxybutyryl-CoA | cytosol | 1.1.1.157 | NZ_CP042582_1_4930486_4931340 | -
rxn03861_c0: (S)-3-Hydroxybutanoyl-CoA:NADP+ oxidoreductase | 2 H+ + NADPH + Acetoacetyl-CoA -> NADP + 3-Hydroxybutanoyl-CoA | cytosol | 1.1.1.36 | NZ_CP042582_1_4930486_4931340 or NZ_CP042582_1_4971779_4971060 or NZ_CP042582_1_889188_889964 | -
rxn04750_c0: (S)-3-hydroxyacyl-CoA:NAD+ oxidoreductase | H+ + NADH + 3-Oxoadipyl-CoA -> NAD + (3S)-3-Hydroxyadipyl-CoA | cytosol | 1.1.1.35 | NZ_CP042582_1_2038860_2039690 or NZ_CP042582_1_4930486_4931340 | -

Genes: NZ_CP042582_1_4930486_4931340, NZ_CP042582_1_4971779_4971060, NZ_CP042582_1_889188_889964, NZ_CP042582_1_2038860_2039690